Organism: Flagellimonas zhangzhouensis. Proteins placed by automatic annotation (unreviewed entries).

Sub-pathway: FMN from riboflavin (ATP route)
Step 1 of 1: riboflavin kinase (EC 2.7.1.26); FAD synthase (EC 2.7.7.2). Genes: SAMN04487892_1398 (A0A1H2U0X6)
  riboflavin + ATP = FMN + ADP + H(+) [RHEA:14357]
  FMN + ATP + H(+) = FAD + diphosphate [RHEA:17237]

Pathway: FMN biosynthesis (cofactor biosynthesis) in Flagellimonas zhangzhouensis.
